UDP-N-acetyl-alpha-D-glucosamine biosynthesis in Leuconostoc citreum KM20

Class: Nucleotide-sugar biosynthesis. Proteins placed by automatic annotation (unreviewed entries).

Sub-pathway: UDP-N-acetyl-alpha-D-glucosamine from N-acetyl-alpha-D-glucosamine 1-phosphate
Step 1 of 1: UDP-N-acetylglucosamine diphosphorylase (EC 2.7.7.23); glucosamine-1-phosphate N-acetyltransferase (EC 2.3.1.157). Genes: glmU (LCK_01351, B1N073)
  N-acetyl-alpha-D-glucosamine 1-phosphate + UTP + H(+) = UDP-N-acetyl-alpha-D-glucosamine + diphosphate [RHEA:13509]
  alpha-D-glucosamine 1-phosphate + acetyl-CoA = N-acetyl-alpha-D-glucosamine 1-phosphate + CoA + H(+) [RHEA:13725]
